A KEGG organism pathway
Organism: Butyrivibrio fibrisolvens (Prokaryotes > Bacteria > Clostridia > Butyrivibrio)
Genes are placed on KEGG's reference pathway by orthology. The organism may not use every step.

## Genes
- CIY_31230: Molecular chaperone, HSP90 family [K04079]
- CIY_T_34840: CIY_T_34840 [K14230]
- CIY_T_35110: CIY_T_35110 [K14230]
- CIY_T_35200: CIY_T_35200 [K14230]
- CIY_T_35280: CIY_T_35280 [K14230]
- CIY_T_35360: CIY_T_35360 [K14230]
- CIY_21500: chaperone protein DnaK [K04043]
- CIY_19920: chaperonin GroL [K04077; EC 5.6.1.7]

This pathway is Integrated stress response (ISR) signaling pathway - Butyrivibrio fibrisolvens.
KEGG pathway bfi04156
Class: Cellular Processes > Cell growth and death
